# Carbapenem biosynthesis - Vogesella sp. XCS3
KEGG pathway vox00332
Organism: Vogesella sp. XCS3 (Prokaryotes > Bacteria > Betaproteobacteria > Vogesella)
The steps and any description are KEGG's general ones. This genome's genes are matched to them by orthology.
Only part of this genome's gene assignments is listed here.
Class: Metabolism > Biosynthesis of other secondary metabolites

Carbapenems are broad-spectrum beta-lactam antibiotics, which are often considered as the antibiotics of last resort. A naturally occurring carbapenem, thienamycin, was first discovered in Streptomyces cattleya. This diagram shows how a simple carbapenem, carbapenem-3-carboxylate, is synthesized from malonyl-CoA and pyrroline-5-carboxylate. For structurally complex carbapenems, such as thienamycin, olivanic acid, epi-thienamycin and carbapenems of the OA-6129 group, uncertainty remains about the mechanism and timing for the inversion of the C-5 carbapenam bridgehead, the desaturation of the C-2/C-3 bond and the attachment of the C-2 and C-6 side chains.

Reactions:
L-Glutamate => L-Glutamyl 5-phosphate. ATP + L-Glutamate <=> ADP + L-Glutamyl 5-phosphate (R00239, EC 2.7.2.11). Catalysed by glutamate 5-kinase: proB (LCH97_10900).
